# Protein biosynthesis > ribosome biogenesis > large ribosomal subunit (LSU) > LSU processome > pre-60S ribosomal subunit nuclear export

Organism: Solanum tuberosum
Source: MapMan bin assignment (PLAZA 5.0)

Protein biosynthesis > ribosome biogenesis > large ribosomal subunit (LSU) > LSU processome > pre-60S ribosomal subunit nuclear export > NOC export complexes (2):
LOC102599776, PGSC0003DMG400009145

Protein biosynthesis > ribosome biogenesis > large ribosomal subunit (LSU) > LSU processome > pre-60S ribosomal subunit nuclear export > export factor (ARX1) (2):
- LOC102577813 (EBP1)
- LOC102599893 (ERBB-3 BINDING PROTEIN 1-like)

Protein biosynthesis > ribosome biogenesis > large ribosomal subunit (LSU) > LSU processome > pre-60S ribosomal subunit nuclear export > export factor (Bud20) (1):
- LOC102605103 (zinc finger protein 593)

Protein biosynthesis > ribosome biogenesis > large ribosomal subunit (LSU) > LSU processome > pre-60S ribosomal subunit nuclear export > export factor (NMD3) (2):
- PGSC0003DMG400013259
- LOC102587719 (60S ribosomal export protein NMD3-like)

Protein biosynthesis > ribosome biogenesis > large ribosomal subunit (LSU) > LSU processome > pre-60S ribosomal subunit nuclear export > export factor (MRT4) (1):
PGSC0003DMG400023745

Identifier: 17.1.2.2.2
Parent bin: Protein biosynthesis > ribosome biogenesis > large ribosomal subunit (LSU) > LSU processome
Child terms with annotated genes: Protein biosynthesis > ribosome biogenesis > large ribosomal subunit (LSU) > LSU processome > pre-60S ribosomal subunit nuclear export > NOC export complexes (2); Protein biosynthesis > ribosome biogenesis > large ribosomal subunit (LSU) > LSU processome > pre-60S ribosomal subunit nuclear export > export factor (ARX1) (2); Protein biosynthesis > ribosome biogenesis > large ribosomal subunit (LSU) > LSU processome > pre-60S ribosomal subunit nuclear export > export factor (Bud20) (1); Protein biosynthesis > ribosome biogenesis > large ribosomal subunit (LSU) > LSU processome > pre-60S ribosomal subunit nuclear export > export factor (NMD3) (2); Protein biosynthesis > ribosome biogenesis > large ribosomal subunit (LSU) > LSU processome > pre-60S ribosomal subunit nuclear export > export factor (MRT4) (1)
